Pathway: Pyrimidine metabolism - Oceanobacillus iheyensis
KEGG pathway oih00240
Organism: Oceanobacillus iheyensis (Prokaryotes > Bacteria > Bacilli > Oceanobacillus)
Derived from the reference map by orthology, which does not show that the pathway is active here.
Class: Metabolism > Nucleotide metabolism

Pyrimidine ribonucleotide biosynthesis, UMP => UDP/UTP,CDP/CTP (module M00052, complete in this genome)
1. UMP <=> UDP. ATP + UMP <=> ADP + UDP (R00158, EC 2.7.4.22). Catalysed by uridylate kinase: smbA (OB1588).
2. UDP <=> UTP. ATP + UDP <=> ADP + UTP (R00156, EC 2.7.4.6). Catalysed by nucleoside-diphosphate kinase: ndk (OB1787).
3. UTP => CTP. ATP + UTP + Ammonia <=> ADP + Orthophosphate + CTP (R00571, EC 6.3.4.2). Catalysed by CTP synthase: OB3007. Alternatively: ATP + UTP + L-Glutamine + H2O <=> ADP + Orthophosphate + CTP + L-Glutamate (R00573, EC 6.3.4.2). Catalysed by CTP synthase: OB3007.
4. CTP <=> CDP. ATP + CDP <=> ADP + CTP (R00570, EC 2.7.4.6). Catalysed by nucleoside-diphosphate kinase: ndk.

Deoxyribonucleotide biosynthesis, ADP/GDP/CDP/UDP => dATP/dGTP/dCTP/dUTP (module M00053, complete in this genome)
1. ADP => dADP. dADP + Thioredoxin disulfide + H2O <=> Thioredoxin + ADP (R02017, EC 1.17.4.1). Catalysed by ribonucleoside-diphosphate reductase alpha chain: OB3089; ribonucleoside-diphosphate reductase beta chain: OB3087.
2. dADP => dATP. ATP + dADP <=> ADP + dATP (R01137, EC 2.7.4.6). Catalysed by nucleoside-diphosphate kinase: ndk.
3. New starting compound: GDP => dGDP. dGDP + Thioredoxin disulfide + H2O <=> GDP + Thioredoxin (R02019, EC 1.17.4.1). Catalysed by ribonucleoside-diphosphate reductase alpha chain: OB3089; ribonucleoside-diphosphate reductase beta chain: OB3087.
4. dGDP => dGTP. ATP + dGDP <=> ADP + dGTP (R01857, EC 2.7.4.6). Catalysed by nucleoside-diphosphate kinase: ndk.
5. New starting compound: CDP => dCDP. dCDP + Thioredoxin disulfide + H2O <=> Thioredoxin + CDP (R02024, EC 1.17.4.1). Catalysed by ribonucleoside-diphosphate reductase alpha chain: OB3089; ribonucleoside-diphosphate reductase beta chain: OB3087.
6. dCDP <=> dCTP. ATP + dCDP <=> ADP + dCTP (R02326, EC 2.7.4.6). Catalysed by nucleoside-diphosphate kinase: ndk.
7. New starting compound: UDP => dUDP. dUDP + Thioredoxin disulfide + H2O <=> Thioredoxin + UDP (R02018, EC 1.17.4.1). Catalysed by ribonucleoside-diphosphate reductase alpha chain: OB3089; ribonucleoside-diphosphate reductase beta chain: OB3087.
8. dUDP <=> dUTP. ATP + dUDP <=> ADP + dUTP (R02331, EC 2.7.4.6). Catalysed by nucleoside-diphosphate kinase: ndk.

De novo pyrimidine biosynthesis, glutamine (+ PRPP) => UMP (module M00051, partly present)
1. L-Glutamine => Carbamoyl phosphate. 2 ATP + L-Glutamine + HCO3- + H2O <=> 2 ADP + Orthophosphate + L-Glutamate + Carbamoyl phosphate (R00575, EC 6.3.5.5). Catalysed by carbamoyl-phosphate synthase large subunit: carB (OB1080), pyrAB (OB1491); carbamoyl-phosphate synthase small subunit: carA (OB1079), pyrAA (OB1490).
2. Carbamoyl phosphate => N-Carbamoyl-L-aspartate. Carbamoyl phosphate + L-Aspartate <=> Orthophosphate + N-Carbamoyl-L-aspartate (R01397, EC 2.1.3.2). Catalysed by aspartate carbamoyltransferase catalytic subunit: pyrB (OB1488).
3. N-Carbamoyl-L-aspartate <=> (S)-Dihydroorotate. (S)-Dihydroorotate + H2O <=> N-Carbamoyl-L-aspartate (R01993, EC 3.5.2.3). Catalysed by dihydroorotase: OB3205, pyrC (OB1489).
4. (S)-Dihydroorotate <=> Orotate. (S)-Dihydroorotate + NAD+ <=> Orotate + H+ + NADH (R01869, EC 1.3.1.14). Catalysed by dihydroorotate dehydrogenase electron transfer subunit: pyrDII (OB1492); dihydroorotate dehydrogenase (NAD+) catalytic subunit: pyrD (OB1493).
5. Orotate + 5-Phospho-alpha-D-ribose 1-diphosphate <=> Orotidine 5'-phosphate. Orotidine 5'-phosphate + Diphosphate <=> Orotate + 5-Phospho-alpha-D-ribose 1-diphosphate (R01870, EC 2.4.2.10). Catalysed by orotate phosphoribosyltransferase: pyrE (OB1495).
6. Orotidine 5'-phosphate => UMP. Orotidine 5'-phosphate <=> UMP + CO2 (R00965, EC 4.1.1.23). Catalysed by orotidine-5'-phosphate decarboxylase: pyrF (OB1494).

Pyrimidine deoxyribonucleotide biosynthesis, UDP => dTTP (module M00938, partly present)
1. UDP => dUDP. Reaction R02018 (OB3089, OB3087), as in step 7 of module M00053.
2. dUDP <=> dUTP. Reaction R02331 (ndk), as in step 8 of module M00053.
3. dUTP => dUMP. Reaction R02100. No gene is listed for this step.
4. dUMP => dTMP. dUMP + 5,10-Methylenetetrahydrofolate <=> Dihydrofolate + dTMP (R02101, EC 2.1.1.45). Catalysed by thymidylate synthase: OB1740.
5. dTMP => dTDP. ATP + dTMP <=> ADP + dTDP (R02094, EC 2.7.4.9). Catalysed by dTMP kinase: OB0036.
6. dTDP <=> dTTP. ATP + dTDP <=> ADP + dTTP (R02093, EC 2.7.4.6). Catalysed by nucleoside-diphosphate kinase: ndk.

Further reactions
Uracil => UMP. UMP + Diphosphate <=> Uracil + 5-Phospho-alpha-D-ribose 1-diphosphate (R00966, EC 2.4.2.9). Catalysed by uracil phosphoribosyltransferase: upp (OB2984); pyrimidine operon attenuation protein / uracil phosphoribosyltransferase: pyrR (OB1487).
UMP => Uridine. UMP + H2O <=> Uridine + Orthophosphate (R00963, EC 3.1.3.5). Catalysed by 5'-nucleotidase: OB2373.
Uridine => UMP. ATP + Uridine <=> ADP + UMP (R00964, EC 2.7.1.48). Catalysed by uridine kinase: udk (OB2003).
Uridine => UMP. UTP + Uridine <=> UDP + UMP (R00967). Catalysed by uridine kinase: udk.
Uridine => UMP. GTP + Uridine <=> GDP + UMP (R00968, EC 2.7.1.48). Catalysed by uridine kinase: udk.
Uridine => UMP. ITP + Uridine <=> IDP + UMP (R00970). Catalysed by uridine kinase: udk.
Uridine <=> Uracil. Uridine + Orthophosphate <=> Uracil + alpha-D-Ribose 1-phosphate (R01876, EC 2.4.2.2). Catalysed by pyrimidine-nucleoside phosphorylase: pdp (OB1844).
Uridine => UMP. dGTP + Uridine <=> dGDP + UMP (R01880). Catalysed by uridine kinase: udk.
Uridine => UMP. dTTP + Uridine <=> dTDP + UMP (R02097). Catalysed by uridine kinase: udk.
Uridine => UMP. dCTP + Uridine <=> dCDP + UMP (R02327). Catalysed by uridine kinase: udk.
Uridine => UMP. dUTP + Uridine <=> dUDP + UMP (R02332). Catalysed by uridine kinase: udk.
dUMP => dUDP. ATP + dUMP <=> ADP + dUDP (R02098, EC 2.7.4.9). Catalysed by dTMP kinase: OB0036.
dUMP => Deoxyuridine. dUMP + H2O <=> Deoxyuridine + Orthophosphate (R02102, EC 3.1.3.5). Catalysed by 5'-nucleotidase: OB2373.
Deoxyuridine => dUMP. ATP + Deoxyuridine <=> ADP + dUMP (R02099, EC 2.7.1.21). Catalysed by thymidine kinase: tdk (OB2999).
Deoxyuridine <=> Uracil. Deoxyuridine + Orthophosphate <=> Uracil + 2-Deoxy-D-ribose 1-phosphate (R02484, EC 2.4.2.2). Catalysed by pyrimidine-nucleoside phosphorylase: pdp.
dTMP => Thymidine. dTMP + H2O <=> Thymidine + Orthophosphate (R01569, EC 3.1.3.5). Catalysed by 5'-nucleotidase: OB2373.
Thymidine => dTMP. ATP + Thymidine <=> ADP + dTMP (R01567, EC 2.7.1.21). Catalysed by thymidine kinase: tdk.
Thymidine <=> Thymine + 2-Deoxy-D-ribose 1-phosphate. Thymidine + Orthophosphate <=> Thymine + 2-Deoxy-D-ribose 1-phosphate (R01570, EC 2.4.2.2). Catalysed by pyrimidine-nucleoside phosphorylase: pdp.
Cytosine <=> Cytidine. Cytidine + Orthophosphate <=> Cytosine + alpha-D-Ribose 1-phosphate (R02296, EC 2.4.2.2). Catalysed by pyrimidine-nucleoside phosphorylase: pdp.
Cytidine => CMP. ATP + Cytidine <=> ADP + CMP (R00513, EC 2.7.1.48). Catalysed by uridine kinase: udk.
CMP => Cytidine. CMP + H2O <=> Cytidine + Orthophosphate (R00511, EC 3.1.3.5). Catalysed by 5'-nucleotidase: OB2373.
Cytidine => CMP. UTP + Cytidine <=> UDP + CMP (R00516). Catalysed by uridine kinase: udk.
CMP <=> CDP. ATP + CMP <=> ADP + CDP (R00512, EC 2.7.4.25). Catalysed by CMP/dCMP kinase: cmk (OB1802).
dCMP => dUMP. dCMP + H2O <=> dUMP + Ammonia (R01663, EC 3.5.4.12). Catalysed by dCMP deaminase: OB1980.
dCMP => Deoxycytidine. dCMP + H2O <=> Deoxycytidine + Orthophosphate (R01664, EC 3.1.3.5). Catalysed by 5'-nucleotidase: OB2373.
Deoxycytidine => dCMP. ATP + Deoxycytidine <=> ADP + dCMP (R01666, EC 2.7.1.74). Catalysed by deoxyadenosine/deoxycytidine kinase: OB0015.
dCMP <=> dCDP. ATP + dCMP <=> ADP + dCDP (R01665, EC 2.7.4.25). Catalysed by CMP/dCMP kinase: cmk.
2'-Deoxy-5-hydroxymethylcytidine-5'-diphosphate => 2'-Deoxy-5-hydroxymethylcytidine-5'-triphosphate. 2'-Deoxy-5-hydroxymethylcytidine-5'-diphosphate + ATP <=> 2'-Deoxy-5-hydroxymethylcytidine-5'-triphosphate + ADP (R00139, EC 2.7.4.6). Catalysed by nucleoside-diphosphate kinase: ndk.
Deoxycytidine => Deoxyuridine. Deoxycytidine + H2O <=> Deoxyuridine + Ammonia (R02485, EC 3.5.4.5). Catalysed by cytidine deaminase: cdd (OB1751).
Cytidine => CMP. GTP + Cytidine <=> GDP + CMP (R00517, EC 2.7.1.48). Catalysed by uridine kinase: udk.
Cytidine => CMP. dATP + Cytidine <=> dADP + CMP (R01548). Catalysed by uridine kinase: udk.
Cytidine => Uridine. Cytidine + H2O <=> Uridine + Ammonia (R01878, EC 3.5.4.5). Catalysed by cytidine deaminase: cdd.
Cytidine => CMP. dGTP + Cytidine <=> dGDP + CMP (R02091). Catalysed by uridine kinase: udk.
Cytidine => CMP. dCTP + Cytidine <=> dCDP + CMP (R02371). Catalysed by uridine kinase: udk.
Cytidine => CMP. dUTP + Cytidine <=> dUDP + CMP (R02372). Catalysed by uridine kinase: udk.
2',3'-Cyclic UMP => 3'-UMP. 2',3'-Cyclic UMP + H2O <=> 3'-UMP (R03538, EC 3.1.4.16). Catalysed by 2',3'-cyclic-nucleotide 2'-phosphodiesterase / 3'-nucleotidase: OB0598; 2',3'-cyclic-nucleotide 2'-phosphodiesterase: OB1626.
3'-UMP => Uridine. 3'-UMP + H2O <=> Uridine + Orthophosphate (R01877, EC 3.1.3.6). Catalysed by 2',3'-cyclic-nucleotide 2'-phosphodiesterase / 3'-nucleotidase: OB0598.
2',3'-Cyclic CMP => 3'-CMP. 2',3'-Cyclic CMP + H2O <=> 3'-CMP (R03929, EC 3.1.4.16). Catalysed by 2',3'-cyclic-nucleotide 2'-phosphodiesterase / 3'-nucleotidase: OB0598; 2',3'-cyclic-nucleotide 2'-phosphodiesterase: OB1626.
3'-CMP => Cytidine. 3'-CMP + H2O <=> Cytidine + Orthophosphate (R02370, EC 3.1.3.6). Catalysed by 2',3'-cyclic-nucleotide 2'-phosphodiesterase / 3'-nucleotidase: OB0598.

Modules complete in this genome
Pyrimidine ribonucleotide biosynthesis, UMP => UDP/UTP,CDP/CTP (M00052)
Deoxyribonucleotide biosynthesis, ADP/GDP/CDP/UDP => dATP/dGTP/dCTP/dUTP (M00053)
